Pathway: Tryptophan metabolism - Sutcliffiella horikoshii
KEGG pathway bhk00380
Organism: Sutcliffiella horikoshii (Prokaryotes > Bacteria > Bacilli > Sutcliffiella)
Derived from the reference map by orthology, which does not show that the pathway is active here.
Class: Metabolism > Amino acid metabolism

Tryptophan metabolism, tryptophan => kynurenine => 2-aminomuconate (module M00038, partly present)
Step 1: L-Tryptophan => L-Formylkynurenine. L-Tryptophan + Oxygen <=> L-Formylkynurenine (R00678, EC 1.13.11.11). Catalysed by tryptophan 2,3-dioxygenase: B4U37_20900.
Step 2: L-Formylkynurenine => L-Kynurenine. L-Formylkynurenine + H2O <=> Formate + L-Kynurenine (R01959, EC 3.5.1.9). Catalysed by arylformamidase: B4U37_07605, B4U37_20725.
Step 3: L-Kynurenine => 3-Hydroxy-L-kynurenine. Reaction R01960. No gene is listed for this step.
Step 4: 3-Hydroxy-L-kynurenine => 3-Hydroxyanthranilate. 3-Hydroxy-L-kynurenine + H2O <=> 3-Hydroxyanthranilate + L-Alanine (R02668, EC 3.7.1.3). Catalysed by kynureninase: B4U37_07600.
Step 5: 3-Hydroxyanthranilate => 2-Amino-3-carboxymuconate semialdehyde. 3-Hydroxyanthranilate + Oxygen <=> 2-Amino-3-carboxymuconate semialdehyde (R02665, EC 1.13.11.6). Catalysed by 3-hydroxyanthranilate 3,4-dioxygenase: B4U37_13965.
Step 6: 2-Amino-3-carboxymuconate semialdehyde => 2-Aminomuconate semialdehyde. 2-Amino-3-carboxymuconate semialdehyde <=> 2-Aminomuconate semialdehyde + CO2 (R04323, EC 4.1.1.45). Catalysed by aminocarboxymuconate-semialdehyde decarboxylase: B4U37_13960.
Step 7: 2-Aminomuconate semialdehyde => 2-Aminomuconate. 2-Aminomuconate semialdehyde + NAD+ + H2O <=> 2-Aminomuconate + H+ + NADH (R03889, EC 1.2.1.32). Catalysed by aminomuconate-semialdehyde/2-hydroxymuconate-6-semialdehyde dehydrogenase: B4U37_13950.

Further reactions
Anthranilate => 3-Hydroxyanthranilate. Anthranilate + FADH2 + Oxygen <=> 3-Hydroxyanthranilate + FAD + H2O (R09517, EC 1.14.14.8). Catalysed by anthranilate 3-monooxygenase (FAD) / 4-hydroxyphenylacetate 3-monooxygenase: B4U37_13975.
3-Hydroxyanthranilate => Cinnavalininate. 2 3-Hydroxyanthranilate + 4 Oxygen <=> Cinnavalininate + 2 Superoxide + 2 Hydrogen peroxide + 2 H+ (R02670, EC 1.11.1.21, 1.11.1.6). Catalysed by catalase: B4U37_13310, B4U37_21005; catalase-peroxidase: B4U37_01020.
Indole-3-acetaldehyde => Indole-3-acetate. Indole-3-acetaldehyde + NAD+ + H2O <=> Indole-3-acetate + NADH + H+ (R02678, EC 1.2.1.3). Catalysed by aldehyde dehydrogenase (NAD+): B4U37_11775, B4U37_04090.
(Indol-3-yl)acetamide => Indole-3-acetate. (Indol-3-yl)acetamide + H2O <=> Indole-3-acetate + Ammonia (R03096, EC 3.5.1.4). Catalysed by amidase: B4U37_04125, B4U37_05065.
L-Formylkynurenine => Formylanthranilate. L-Formylkynurenine + H2O <=> Formylanthranilate + L-Alanine (R03936, EC 3.7.1.3). Catalysed by kynureninase: B4U37_07600.
Formylanthranilate => Anthranilate. Formylanthranilate + H2O <=> Formate + Anthranilate (R00988, EC 3.5.1.9). Catalysed by arylformamidase: B4U37_07605, B4U37_20725.
L-Kynurenine => Anthranilate. L-Kynurenine + H2O <=> Anthranilate + L-Alanine (R00987, EC 3.7.1.3). Catalysed by kynureninase: B4U37_07600.
2-Oxoadipate => Glutaryl-CoA. 2-Oxoadipate + CoA + NAD+ <=> Glutaryl-CoA + CO2 + NADH + H+ (R01933, EC 1.2.1.-). Catalysed by dihydrolipoyl dehydrogenase: B4U37_14085, B4U37_09080, B4U37_11705; 2-oxoglutarate dehydrogenase E2 component (dihydrolipoamide succinyltransferase): B4U37_04030.
Crotonoyl-CoA => (S)-3-Hydroxybutanoyl-CoA. (S)-3-Hydroxybutanoyl-CoA <=> Crotonoyl-CoA + H2O (R03026, EC 4.2.1.17). Catalysed by enoyl-CoA hydratase: B4U37_11785.
Acetoacetyl-CoA => Acetyl-CoA. 2 Acetyl-CoA <=> CoA + Acetoacetyl-CoA (R00238, EC 2.3.1.9). Catalysed by acetyl-CoA C-acetyltransferase: B4U37_20575, B4U37_13430.
5-Hydroxy-N-formylkynurenine => 5-Hydroxykynurenine. 5-Hydroxy-N-formylkynurenine + H2O <=> 5-Hydroxykynurenine + Formate (R04911, EC 3.5.1.9). Catalysed by arylformamidase: B4U37_07605, B4U37_20725.
5-Hydroxyindoleacetaldehyde => 5-Hydroxyindoleacetate. 5-Hydroxyindoleacetaldehyde + NAD+ + H2O <=> 5-Hydroxyindoleacetate + H+ + NADH (R04903, EC 1.2.1.3). Catalysed by aldehyde dehydrogenase (NAD+): B4U37_11775, B4U37_04090.
